Thymidylate biosynthesis in Methanosphaera stadtmanae DSM 3091

Genome GCF_000012545.1 (Euryarchaeota); 4 of 7 orthologous groups present.

- NrdD, Anaerobic ribonucleoside-triphosphate reductase (COG1328; EC 1.1.98.6): MSP_RS01280 (WP_048059807.1, 770 aa)
  a ribonucleoside 5'-triphosphate + formate + H(+) = a 2'-deoxyribonucleoside 5'-triphosphate + CO2 + H2O
- Dcd, dCTP deaminase (COG0717; EC 3.5.4.13): MSP_RS03035 (WP_011406202.1, 152 aa), MSP_RS05190 (WP_011406631.1, 197 aa)
  dCTP + H2O + H(+) = dUTP + NH4(+)
- ThyA, Thymidylate synthase (COG0207; EC 2.1.1.45): MSP_RS06135 (WP_011406813.1, 209 aa)
  dUMP + (6R)-5,10-methylene-5,6,7,8-tetrahydrofolate = 7,8-dihydrofolate + dTMP
- Tmk, Thymidylate kinase (COG0125; EC 2.7.4.9): MSP_RS01805 (WP_011405960.1, 195 aa)
  dTMP + ATP = dTDP + ADP
Not found in this genome: Dut (COG0756), Dut2 (COG4508), ThyX (COG1351)
